Purine salvage in Altererythrobacter epoxidivorans CGMCC 1.7731

Genome GCF_001281485.1 (Alphaproteobacteria); 2 of 5 orthologous groups present.

- XapA, Purine nucleoside phosphorylase (COG0005; EC 2.4.2.1): AMC99_RS11045 (WP_061926529.1, 290 aa)
- Apt, Adenine/guanine phosphoribosyltransferases (COG0503; EC 2.4.2.7): AMC99_RS13010 (WP_061927178.1, 178 aa)
Not found in this genome: DeoD (COG0813), HptA (COG0634), Hpt1 (COG2236)
